# Protein export - Corynebacterium stationis
KEGG pathway csta03060
Organism: Corynebacterium stationis (Prokaryotes > Bacteria > Actinomycetota > Corynebacterium)
The steps and any description are KEGG's general ones. This genome's genes are matched to them by orthology.
Class: Genetic Information Processing > Folding, sorting and degradation

[Genes]
CSTAT_02565: preprotein translocase subunit SecY [K03076]
CSTAT_02280: preprotein translocase subunit SecE [K03073]
CSTAT_06795: preprotein translocase subunit SecG [K03075]
CSTAT_06095: preprotein translocase subunit SecD [K03072]
CSTAT_06100: preprotein translocase subunit SecF [K03074]
CSTAT_06090: preprotein translocase subunit YajC [K03210]
CSTAT_13135: preprotein translocase subunit YidC [K03217]
CSTAT_09990: preprotein translocase subunit SecA [K03070; EC 7.4.2.8]
secA (CSTAT_06320): preprotein translocase subunit SecA [K03070; EC 7.4.2.8]
CSTAT_05220: signal recognition particle [K03106; EC 3.6.5.4]
CSTAT_05170: cell division protein FtsY [K03110]
CSTAT_11440: arsenic ABC transporter ATPase [K01551; EC 7.3.2.7, 7.3.-.-]
CSTAT_06505: MttA/family protein [K03116]
CSTAT_08300: translocase [K03117]
CSTAT_06500: hypothetical protein [K03118]
CSTAT_05285: signal peptidase [K03100; EC 3.4.21.89]
CSTAT_05290: signal peptidase [K03100; EC 3.4.21.89]
CSTAT_04920: peptidase A8 [K03101; EC 3.4.23.36]
